Peptidoglycan biosynthesis in Maribacter orientalis

Class: Cell wall biogenesis. Proteins placed by automatic annotation (unreviewed entries).

Member: D-alanine--D-alanine ligase (EC 6.3.2.4). Genes: ddl (SAMN04488008_11355, A0A1H7WXA6)
  2 D-alanine + ATP = D-alanyl-D-alanine + ADP + phosphate + H(+) [RHEA:11224]
Member: UDP-N-acetylmuramate dehydrogenase (EC 1.3.1.98). Genes: murB (SAMN04488008_11382, A0A1H7WZT8)
  UDP-N-acetyl-alpha-D-muramate + NADP(+) = UDP-N-acetyl-3-O-(1-carboxyvinyl)-alpha-D-glucosamine + NADPH + H(+) [RHEA:12248]
Member: glutamate racemase (EC 5.1.1.3). Genes: murI (SAMN04488008_11053, A0A1H7W1L5)
  L-glutamate = D-glutamate [RHEA:12813]
Member: UDP-N-acetylmuramoyl-L-alanine--D-glutamate ligase (EC 6.3.2.9). Genes: murD (SAMN04488008_10982, A0A1H7VNB0)
  UDP-N-acetyl-alpha-D-muramoyl-L-alanine + D-glutamate + ATP = UDP-N-acetyl-alpha-D-muramoyl-L-alanyl-D-glutamate + ADP + phosphate + H(+) [RHEA:16429]
Member: UDP-N-acetylglucosamine 1-carboxyvinyltransferase (EC 2.5.1.7). Genes: murA (SAMN04488008_107157, A0A1H7ULB4)
  phosphoenolpyruvate + UDP-N-acetyl-alpha-D-glucosamine = UDP-N-acetyl-3-O-(1-carboxyvinyl)-alpha-D-glucosamine + phosphate [RHEA:18681]
Member: UDP-N-acetylmuramate--L-alanine ligase (EC 6.3.2.8). Genes: murC (SAMN04488008_10979, A0A1H7VLS1)
  UDP-N-acetyl-alpha-D-muramate + L-alanine + ATP = UDP-N-acetyl-alpha-D-muramoyl-L-alanine + ADP + phosphate + H(+) [RHEA:23372]
Member: UDP-N-acetylmuramoyl-L-alanyl-D-glutamate--2,6-diaminopimelate ligase (EC 6.3.2.13). Genes: murE (SAMN04488008_10984, A0A1H7VMT3)
  UDP-N-acetyl-alpha-D-muramoyl-L-alanyl-D-glutamate + meso-2,6-diaminopimelate + ATP = UDP-N-acetyl-alpha-D-muramoyl-L-alanyl-gamma-D-glutamyl-meso-2,6-diaminopimelate + ADP + phosphate + H(+) [RHEA:23676]
Member: UDP-N-acetylmuramoyl-tripeptide--D-alanyl-D-alanine ligase (EC 6.3.2.10). Genes: murF (SAMN04488008_11067, A0A1H7W2Q2)
  D-alanyl-D-alanine + UDP-N-acetyl-alpha-D-muramoyl-L-alanyl-gamma-D-glutamyl-meso-2,6-diaminopimelate + ATP = UDP-N-acetyl-alpha-D-muramoyl-L-alanyl-gamma-D-glutamyl-meso-2,6-diaminopimeloyl-D-alanyl-D-alanine + ADP + phosphate + H(+) [RHEA:28374]
Member: phospho-N-acetylmuramoyl-pentapeptide-transferase (EC 2.7.8.13). Genes: mraY (SAMN04488008_10983, A0A1H7VLZ8)
  UDP-N-acetyl-alpha-D-muramoyl-L-alanyl-gamma-D-glutamyl-meso-2,6-diaminopimeloyl-D-alanyl-D-alanine + di-trans,octa-cis-undecaprenyl phosphate = di-trans,octa-cis-undecaprenyl diphospho-N-acetyl-alpha-D-muramoyl-L-alanyl-D-glutamyl-meso-2,6-diaminopimeloyl-D-alanyl-D-alanine + UMP [RHEA:28386]
Member: undecaprenyldiphospho-muramoylpentapeptide beta-N-acetylglucosaminyltransferase (EC 2.4.1.227). Genes: murG (SAMN04488008_10980, A0A1H7VMG0)
  di-trans,octa-cis-undecaprenyl diphospho-N-acetyl-alpha-D-muramoyl-L-alanyl-D-glutamyl-meso-2,6-diaminopimeloyl-D-alanyl-D-alanine + UDP-N-acetyl-alpha-D-glucosamine = di-trans,octa-cis-undecaprenyl diphospho-[N-acetyl-alpha-D-glucosaminyl-(1->4)]-N-acetyl-alpha-D-muramoyl-L-alanyl-D-glutamyl-meso-2,6-diaminopimeloyl-D-alanyl-D-alanine + UDP + H(+) [RHEA:31227]
Other members. Genes: SAMN04488008_101142 (A0A1H7FGI7)
